S-adenosyl-L-methionine biosynthesis in Myceligenerans xiligouense

Class: Amino-acid biosynthesis. Proteins placed by automatic annotation (unreviewed entries).

Sub-pathway: S-adenosyl-L-methionine from L-methionine
Step 1 of 1: methionine adenosyltransferase (EC 2.5.1.6). Genes: metK (EDD34_2251, A0A3N4YSR8)
  L-methionine + ATP + H2O = S-adenosyl-L-methionine + phosphate + diphosphate [RHEA:21080]
